Cornified envelope formation - Verticillium alfalfae
KEGG pathway val04382
Organism: Verticillium alfalfae (Eukaryotes > Fungi > Ascomycetes > Sordariomycetes)
The steps and any description are KEGG's general ones. This genome's genes are matched to them by orthology.
Class: Organismal Systems > Development and regeneration

[Genes]
* VDBG_07113: fatty acid transporter protein [K08745; EC 6.2.1.-]
* VDBG_07422: serine palmitoyltransferase [K00654; EC 2.3.1.50]
* VDBG_07722: serine palmitoyltransferase [K00654; EC 2.3.1.50]
* VDBG_06901: 3-ketodihydrosphingosine reductase tsc10 [K04708; EC 1.1.1.102]
* VDBG_07644: ceramide glucosyltransferase [K00720; EC 2.4.1.80]
* VDBG_05347: epoxide hydrolase [K08726; EC 3.3.2.10, 3.1.3.76]
* VDBG_08907: epoxide hydrolase [K08726; EC 3.3.2.10, 3.1.3.76]
* VDBG_00932: serine/threonine-protein phosphatase PP2A catalytic subunit [K04382; EC 3.1.3.16]
* VDBG_08720: protein phosphatase PP2A regulatory subunit A [K03456]
* VDBG_05099: protein phosphatase PP2A regulatory subunit B [K04354]
* VDBG_04046: serine/threonine-protein phosphatase 2A [K11584]
* VDBG_05270: protein-arginine deiminase type-3 [K01481; EC 3.5.3.15]
* VDBG_01804: cysteine proteinase [K01372; EC 3.4.22.40]
